Organism: Mycobacterium arosiense ATCC BAA-1401 = DSM 45069. Proteins placed by automatic annotation (unreviewed entries).

Sub-pathway: spermidine from putrescine
Step 1 of 1: spermidine synthase (EC 2.5.1.16). Genes: speE (BST14_22235, A0A1W9Z8Q7)
  S-adenosyl 3-(methylsulfanyl)propylamine + putrescine = S-methyl-5'-thioadenosine + spermidine + H(+) [RHEA:12721]

Pathway: spermidine biosynthesis (amine and polyamine biosynthesis) in Mycobacterium arosiense ATCC BAA-1401 = DSM 45069.
